NAD(+) biosynthesis in Tepidimonas taiwanensis

Class: Cofactor biosynthesis. Proteins placed by automatic annotation (unreviewed entries).

Sub-pathway: iminoaspartate from L-aspartate (oxidase route)
Step 1 of 1: L-aspartate oxidase (EC 1.4.3.16). Genes: nadB (Ttaiw_01578, A0A554X5U6)
  L-aspartate + O2 = iminosuccinate + H2O2 [RHEA:25876]

Sub-pathway: quinolinate from iminoaspartate
Step 1 of 1: quinolinate synthase (EC 2.5.1.72). Genes: nadA (Ttaiw_00565, A0A554XBU0)
  iminosuccinate + dihydroxyacetone phosphate = quinolinate + phosphate + 2 H2O + H(+) [RHEA:25888]

Sub-pathway: nicotinate D-ribonucleotide from quinolinate
Step 1 of 1: nicotinate-nucleotide diphosphorylase (carboxylating) (EC 2.4.2.19). Genes: nadC (Ttaiw_00566, A0A554XBU5)
  nicotinate beta-D-ribonucleotide + CO2 + diphosphate = quinolinate + 5-phospho-alpha-D-ribose 1-diphosphate + 2 H(+) [RHEA:12733]

Sub-pathway: deamido-NAD(+) from nicotinate D-ribonucleotide
Step 1 of 1: nicotinate-nucleotide adenylyltransferase (EC 2.7.7.18). Genes: nadD (Ttaiw_00671, A0A554XBF7)
  nicotinate beta-D-ribonucleotide + ATP + H(+) = deamido-NAD(+) + diphosphate [RHEA:22860]

Sub-pathway: NAD(+) from deamido-NAD(+) (L-Gln route)
Step 1 of 1: NAD(+) synthase (glutamine-hydrolyzing) (EC 6.3.5.1). Genes: nadE (Ttaiw_01324, A0A554X7V0)
  deamido-NAD(+) + L-glutamine + ATP + H2O = L-glutamate + AMP + diphosphate + NAD(+) + H(+) [RHEA:24384]
